Protein biosynthesis > organelle machinery > plastidial ribosome > plastidial ribosome-associated proteins > ribosome biogenesis GTPase (RgbA)
Setaria viridis, MapMan bin assignment (PLAZA 5.0)

Identifier: 17.7.2.3.7
Parent bin: Protein biosynthesis > organelle machinery > plastidial ribosome > plastidial ribosome-associated proteins

Genes assigned to this bin (1):
- LOC117847597 (DAR GTPase 3, chloroplastic)
